Carbohydrate metabolism > starch metabolism > biosynthesis > starch synthase activities > starch synthase (SSIII)
Actinidia chinensis, MapMan bin assignment (PLAZA 5.0)

Identifier: 3.2.2.4.3
Parent bin: Carbohydrate metabolism > starch metabolism > biosynthesis > starch synthase activities

Genes assigned to this bin (3):
- Actinidia05513
- Actinidia26912
- Actinidia26911
